# RNA biosynthesis > DNA-dependent RNA polymerase (Pol) complexes > Pol II catalytic components > subunit 1

Organism: Oryza sativa ssp. japonica
Source: MapMan bin assignment (PLAZA 5.0)

Genes assigned to this bin (1):
- LOC4337831 (DNA-directed RNA polymerase II subunit RPB1)

Identifier: 15.1.2.1
Parent bin: RNA biosynthesis > DNA-dependent RNA polymerase (Pol) complexes > Pol II catalytic components
